AGORA2 Paeniclostridium sordellii R32977: Terpenoid backbone biosynthesis
Organism: Paeniclostridium sordellii R32977
14 reactions and 10 genes.
Reactions are grouped by the subsystem they have in other AGORA2 strains.

1. 1-deoxy-D-xylulose 5-phosphate synthase (DXPS), EC 4.1.3.37
   Glyceraldehyde 3-phosphate + H+ + Pyruvate -> CO2 + 1-deoxy-D-xylulose 5-phosphate  (cytoplasm)
   Genes: Paeniclostridium_sordellii_R32977__.RAST.CDS.1250 or Paeniclostridium_sordellii_R32977__.RAST.CDS.2513

2. 1-deoxy-D-xylulose reductoisomerase, reversible (DXPRIr), EC 1.1.1.267
   1-deoxy-D-xylulose 5-phosphate + H+ + NADPH <-> 2-C-methyl-D-erythritol 4-phosphate + NADP+  (cytoplasm)
   Genes: Paeniclostridium_sordellii_R32977__.RAST.CDS.2222

3. 2-C-methyl-D-erythritol 4-phosphate cytidylyltransferase (MEPCT), EC 2.7.7.60
   2-C-methyl-D-erythritol 4-phosphate + CTP + H+ -> 4-(cytidine 5-diphospho)-2-C-methyl-D-erythritol + Diphosphate  (cytoplasm)
   Genes: Paeniclostridium_sordellii_R32977__.RAST.CDS.51

4. 4-(cytidine 5-diphospho)-2-C-methyl-D-erythritol kinase (CDPMEK), EC 2.7.1.148
   4-(cytidine 5-diphospho)-2-C-methyl-D-erythritol + ATP -> 2-phospho-4-(cytidine 5-diphospho)-2-C-methyl-D-erythritol + ADP + H+  (cytoplasm)
   Genes: Paeniclostridium_sordellii_R32977__.RAST.CDS.3185

5. 2-C-methyl-D-erythritol 2,4-cyclodiphosphate synthase (MECDPS), EC 4.6.1.12
   2-phospho-4-(cytidine 5-diphospho)-2-C-methyl-D-erythritol -> 2-C-methyl-D-erythritol 2,4-cyclodiphosphate + CMP  (cytoplasm)
   Genes: Paeniclostridium_sordellii_R32977__.RAST.CDS.50

6. 2C-methyl-D-erythritol 2,4 cyclodiphosphate dehydratase (MECDPDH2), EC 1.17.7.1
   2-C-methyl-D-erythritol 2,4-cyclodiphosphate + NADH -> 1-hydroxy-2-methyl-2-(E)-butenyl 4-diphosphate + H2O + NAD+  (cytoplasm)
   Genes: Paeniclostridium_sordellii_R32977__.RAST.CDS.2220

7. 1-hydroxy-2-methyl-2-(E)-butenyl 4-diphosphate reductase (dmpp) (DMPPS), EC 1.17.1.2
   1-hydroxy-2-methyl-2-(E)-butenyl 4-diphosphate + H+ + NADH -> Dimethylallyl diphosphate + H2O + NAD+  (cytoplasm)
   Genes: Paeniclostridium_sordellii_R32977__.RAST.CDS.1648

8. 4-hydroxy-3-methylbut-2-enyl diphosphate reductase (NADP), reversible (DMPPS2r), EC 1.17.1.2
   1-hydroxy-2-methyl-2-(E)-butenyl 4-diphosphate + H+ + NADPH <-> Dimethylallyl diphosphate + H2O + NADP+  (cytoplasm)
   Genes: Paeniclostridium_sordellii_R32977__.RAST.CDS.1648

9. 1-hydroxy-2-methyl-2-(E)-butenyl 4-diphosphate reductase (ipdp) (IPDPS), EC 1.17.1.2
   1-hydroxy-2-methyl-2-(E)-butenyl 4-diphosphate + H+ + NADH -> H2O + Isopentenyl diphosphate + NAD+  (cytoplasm)
   Genes: Paeniclostridium_sordellii_R32977__.RAST.CDS.1648

10. geranylgeranyltranstransferase (GGTT), EC 2.5.1.81
   2-trans,6-trans,10-trans-geranylgeranyl diphosphate(3-) + Isopentenyl diphosphate -> all-trans-Pentaprenyl diphosphate + Diphosphate  (cytoplasm)
   Genes: Paeniclostridium_sordellii_R32977__.RAST.CDS.2741 or Paeniclostridium_sordellii_R32977__.RAST.CDS.2817

11. trans-pentaprenyltranstransferase (PPTT), EC 2.5.1.90
   Isopentenyl diphosphate + all-trans-Pentaprenyl diphosphate -> all-trans-Hexaprenyl diphosphate + Diphosphate  (cytoplasm)
   Genes: Paeniclostridium_sordellii_R32977__.RAST.CDS.2741 or Paeniclostridium_sordellii_R32977__.RAST.CDS.2817

12. trans-hexaprenyltranstransferase (HEXTT), EC 2.5.1.30
   all-trans-Hexaprenyl diphosphate + Isopentenyl diphosphate -> all-trans-Heptaprenyl diphosphate + Diphosphate  (cytoplasm)
   Genes: unknown gene and (Paeniclostridium_sordellii_R32977__.RAST.CDS.2817 or Paeniclostridium_sordellii_R32977__.RAST.CDS.2741)

13. all-trans-Heptaprenyltransferase (HETT), EC 2.5.1.90
   all-trans-Heptaprenyl diphosphate + Isopentenyl diphosphate -> all-trans-Octaprenyl diphosphate + Diphosphate  (cytoplasm)

14. isopentenyl-diphosphateNAD(P)+ oxidoreductase (IPDPS2), EC 1.17.1.2
   1-hydroxy-2-methyl-2-(E)-butenyl 4-diphosphate + H+ + NADPH -> H2O + Isopentenyl diphosphate + NADP+  (cytoplasm)
   Genes: Paeniclostridium_sordellii_R32977__.RAST.CDS.1648

Genes: Paeniclostridium_sordellii_R32977__.RAST.CDS.3185, Paeniclostridium_sordellii_R32977__.RAST.CDS.1648, Paeniclostridium_sordellii_R32977__.RAST.CDS.2222, Paeniclostridium_sordellii_R32977__.RAST.CDS.1250, Paeniclostridium_sordellii_R32977__.RAST.CDS.2513, Paeniclostridium_sordellii_R32977__.RAST.CDS.2741, Paeniclostridium_sordellii_R32977__.RAST.CDS.2817, Paeniclostridium_sordellii_R32977__.RAST.CDS.2220, Paeniclostridium_sordellii_R32977__.RAST.CDS.50, Paeniclostridium_sordellii_R32977__.RAST.CDS.51